Cell wall biosynthesis in Clostridium stercorarium subsp leptospartum DSM 9219
Subsystem of AGORA2 Clostridium stercorarium subsp leptospartum DSM 9219, a genome-scale metabolic model of Clostridium stercorarium subsp leptospartum DSM 9219, version 2.01. It holds 44 reactions and 15 genes.

1. CDP-glycerol polyglycerophosphate glycerophosphotransferase
   N-Acetyl-beta-D-mannosaminyl-1,4-N-acetyl-D- glucosaminyldiphosphoundecaprenol + 45 CDPglycerol <-> 45 CMP + 45 H+ + Prenol-45n teichoic acid  (cytosol)
   MetaNetX MNXR28650

2. D-alanine-polyphosphoribitol ligase
   45 D-alanine + 45 ATP + Prenol-45n teichoic acid -> 45 AMP + 45 H2O + 45 Diphosphate + Prenol-45n teichoic acid-alanine substituted  (cytosol)
   MetaNetX MNXR28649

3. Teichoic acid D-alanine substituted export
   Peptidoglycan polymer (n-1 subunits) + Prenol-45n teichoic acid-alanine substituted <-> glycerol teichoic acid (n=45), linked, D-ala substituted + Undecaprenyl phosphate  (cytosol)
   MetaNetX MNXR28654

4. UDP-N-acetylglucosamine:undecaprenylphosphate N-acetylglucosamine -1-phosphate transferase, EC 2.7.8.33
   UDP-N-acetyl-alpha-D-glucosamine(2-) + Undecaprenyl phosphate -> UMP + Undecaprenyl diphospho N-acetyl-glucosamine  (cytosol)
   MetaNetX MNXR81467

5. Minor teichoic acid synthesis (n=30)
   H2O + 30 UDP-N-acetyl-D-galactosamine(2-) + 30 UDPglucose <-> minor teichoic acid (acetylgalactosamine glucose phosphate, n=30) + 30 UDP + 30 UMP  (cytosol)
   MetaNetX MNXR84311

6. phospho-N-acetylmuramoyl-pentapeptide-transferase (gamma-glutamate), EC 2.7.8.13
   UDP-N-acetylmuramoyl-L-alanyl-gamma-D-glutamyl-L-lysyl-D-alanyl-D-alanine + Undecaprenyl phosphate -> Undecaprenyl-diphospho-N-acetylmuramoyl-L-alanyl-gamma-D-glutamyl-L-lysyl-D-alanyl-D-alanine + UMP  (cytosol)
   Genes: CSTERLE_RS10975
   MetaNetX MNXR55822

7. UDP-N-acetylglucosamine-N-acetylmuramyl-(pentapeptide)pyrophosphoryl-undecaprenol N-acetylglucosamine transferase, EC 2.4.1.227
   Undecaprenyl-diphospho-N-acetylmuramoyl-L-alanyl-gamma-D-glutamyl-L-lysyl-D-alanyl-D-alanine + UDP-N-acetyl-alpha-D-glucosamine(2-) -> H+ + Undecaprenyl-diphospho-N-acetylmuramoyl-(N-acetylglucosamine)-L-alanyl-gamma-D-glutamyl-L-lysyl-D-alanyl-D-alanine + UDP  (cytosol)
   Genes: CSTERLE_RS03735
   MetaNetX MNXR55984

8. glutamine synthetase (uaaGgla), EC 6.3.1.2
   ATP + Ammonium + Undecaprenyl-diphospho-N-acetylmuramoyl-(N-acetylglucosamine)-L-alanyl-gamma-D-glutamyl-L-lysyl-D-alanyl-D-alanine -> ADP + H+ + phosphate + Undecaprenyl-diphospho-N-acetylmuramoyl-(N-acetylglucosamine)-L-alanyl-D-isoglutaminyl-L-lysyl-D-alanyl-D-alanine  (cytosol)
   Genes: CSTERLE_RS08530
   MetaNetX MNXR83020

9. phospho-N-acetylmuramoyl-pentapeptide-transferase (meso-2,6-diaminopimelate), EC 2.7.8.13
   Undecaprenyl phosphate + UDP-N-acetylmuramoyl-L-alanyl-D-glutamyl-meso-2,6-diaminopimeloyl-D-alanyl-D-alanine -> Undecaprenyl-diphospho-N-acetylmuramoyl-L-alanyl-D-glutamyl-meso-2,6-diaminopimeloyl-D-alanyl-D-alanine + UMP  (cytosol)
   Genes: CSTERLE_RS10975
   MetaNetX MNXR4101

10. UDP-N-acetylglucosamine-N-acetylmuramyl-(pentapeptide)pyrophosphoryl-undecaprenol N-acetylglucosamine transferase, EC 2.4.1.227
   UDP-N-acetyl-alpha-D-glucosamine(2-) + Undecaprenyl-diphospho-N-acetylmuramoyl-L-alanyl-D-glutamyl-meso-2,6-diaminopimeloyl-D-alanyl-D-alanine -> H+ + Undecaprenyl-diphospho-N-acetylmuramoyl-(N-acetylglucosamine)-L-ala-D-glu-meso-2,6-diaminopimeloyl-D-ala-D-ala + UDP  (cytosol)
   Genes: CSTERLE_RS03735
   MetaNetX MNXR55985

11. glutamine synthetase (uaagmda), EC 6.3.1.2
   ATP + Ammonium + Undecaprenyl-diphospho-N-acetylmuramoyl-(N-acetylglucosamine)-L-ala-D-glu-meso-2,6-diaminopimeloyl-D-ala-D-ala -> ADP + H+ + phosphate + Undecaprenyl-diphospho-N-acetylmuramoyl-(N-acetylglucosamine)-L-alanyl-D-glutaminyl-meso-2,6-diaminopimeloyl-D-alanyl-D-alanine  (cytosol)
   Genes: CSTERLE_RS08530
   MetaNetX MNXR83021

12. Peptidoglycan subunit synthesis
   Peptidoglycan polymer (n-1 subunits) + H+ + Undecaprenyl-diphospho-N-acetylmuramoyl-(N-acetylglucosamine)-L-ala-D-glu-meso-2,6-diaminopimeloyl-D-ala-D-ala -> Peptidoglycan polymer (n subunits) + CO2 + Undecaprenyl diphosphate  (cytosol)
   Genes: CSTERLE_RS10675
   MetaNetX MNXR67415

13. undecaprenyl-diphosphatase, EC 3.6.1.27
   H2O + Undecaprenyl diphosphate -> H+ + phosphate + Undecaprenyl phosphate  (cytosol)
   Genes: CSTERLE_RS12020
   MetaNetX MNXR55989

14. Teichoic acid glucose substituted export
   Peptidoglycan polymer (n-1 subunits) + Prenol-45n teichoic acid-glucose substituted <-> glycerol teichoic acid (n=45), linked, glucose substituted + Undecaprenyl phosphate  (cytosol)
   MetaNetX MNXR28653

15. Teichoic acid unsubstituted export
   Peptidoglycan polymer (n-1 subunits) + Prenol-45n teichoic acid <-> glycerol teichoic acid (n=45), linked, unsubstituted + Undecaprenyl phosphate  (cytosol)
   MetaNetX MNXR28652

16. Polyglycerol-phosphate alpha-glucosyltransferase
   Prenol-45n teichoic acid + 45 UDPglucose <-> 45 H+ + Prenol-45n teichoic acid-glucose substituted + 45 UDP  (cytosol)
   MetaNetX MNXR80491

17. glucosamine-1-phosphate N-acetyltransferase, EC 2.3.1.157
   Acetyl-CoA + D-Glucosamine 1-phosphate -> N-Acetyl-D-glucosamine 1-phosphate + CoA + H+  (cytosol)
   Genes: CSTERLE_RS12485 and CSTERLE_RS12485
   MetaNetX MNXR2417

18. glutamine synthetase (uaaAgld), EC 6.3.1.2
   ATP + Ammonium + Undecaprenyl-diphospho-N-acetylmuramoyl-(N-acetylglucosamine)-L-alanyl-D-glutamyl-L-lysyl-D-alanyl-D-alanine -> ADP + H+ + phosphate + Undecaprenyl-diphospho-N-acetylmuramoyl-(N-acetylglucosamine)-L-alanyl-D-glutaminyl-L-lysyl-D-alanyl-D-alanine  (cytosol)
   Genes: CSTERLE_RS08530
   MetaNetX MNXR83019

19. Hexadecanoyl(palmitoyl)-glycerol-3-phosphate O-acyltransferase
   Glycerol 3-phosphate + fa6coa,Iso-C16:0 CoA Isohexadecanoyl-CoA <-> 1-hexadecanoyl-sn-glycerol 3-phosphate + CoA  (cytosol)
   Genes: CSTERLE_RS10170 and (CSTERLE_RS05415 or CSTERLE_RS08100)
   MetaNetX MNXR80496

20. isoheptadecanoyl-UDP-glucosyltransferase (monoglucosyl)
   1,2-Diisoheptadecanoyl-sn-glycerol + UDPglucose <-> H+ + Monoglucosyl-1,2 diisoheptadecanoylglycerol + UDP  (cytosol)
   MetaNetX MNXR80528

21. isoheptadecanoyl-UDP-glucosyltransferase (diglucosyl)
   Monoglucosyl-1,2 diisoheptadecanoylglycerol + UDPglucose <-> Diglucosyl-1,2 diisoheptadecanoylglycerol + H+ + UDP  (cytosol)
   MetaNetX MNXR80519

22. isoheptadecanoyl-lipoteichoic acid synthesis (n=24), linked, unsubstituted, EC 2.7.8.12
   24 CDPglycerol + Diglucosyl-1,2 diisoheptadecanoylglycerol <-> 24 CMP + 24 H+ + Isoheptadecanoyllipoteichoic acid (n=24), linked, unsubstituted  (cytosol)
   MetaNetX MNXR28749

23. Isoheptadecanoyl-lipoteichoic acid synthesis n=24 linked glucose substituted
   Isoheptadecanoyllipoteichoic acid (n=24), linked, unsubstituted + 24 UDPglucose <-> 24 H+ + Isoheptadecanoyllipoteichoic acid (n=24), linked, glucose substituted + 24 UDP  (cytosol)
   MetaNetX MNXR80537

24. Isoheptadecanoyl-lipoteichoic acid synthesis n=24 unlinked D-alanine substituted
   24 D-alanine + 24 ATP + Isoheptadecanoyllipoteichoic acid (n=24), linked, unsubstituted -> 24 AMP + 24 H2O + Isoheptadecanoyllipoteichoic acid (n=24), linked, D-alanine substituted + 24 Diphosphate  (cytosol)
   MetaNetX MNXR28776

25. isoheptadecanoyl-lipoteichoic acid synthesis (n=24), linked, N-acetylglucosamine substituted, EC 2.7.8.-
   Isoheptadecanoyllipoteichoic acid (n=24), linked, unsubstituted + 24 UDP-N-acetyl-alpha-D-glucosamine(2-) <-> 24 H+ + Isoheptadecanoyllipoteichoic acid (n=24), linked, N-acetyl-D-glucosamine + 24 UDP  (cytosol)
   MetaNetX MNXR67457

26. phosphoglucosamine mutase, EC 5.4.2.10
   D-Glucosamine 1-phosphate <-> D-Glucosamine 6-phosphate  (cytosol)
   Genes: CSTERLE_RS05220
   MetaNetX MNXR4183

27. Stearoyl-glycerol-3-phosphate O-acyltransferase
   Glycerol 3-phosphate + Stearoyl-CoA (n-C18:0CoA) -> 1-octadecanoyl-sn-glycerol 3-phosphate + CoA  (cytosol)
   Genes: CSTERLE_RS10170 and (CSTERLE_RS05415 or CSTERLE_RS08100)
   MetaNetX MNXR92341

28. Stearoyl-UDP-glucosyltransferase monoglucosyl
   1,2-Diacyl-sn-glycerol (dioctadecanoyl, n-C18:0) + UDPglucose -> H+ + Monoglucosyl-1,2 distearoylglycerol + UDP  (cytosol)
   MetaNetX MNXR94335

29. Stearoyl-UDP-glucosyltransferase diglucosyl
   Monoglucosyl-1,2 distearoylglycerol + UDPglucose -> Diglucosyl-1,2 distearoylglycerol + H+ + UDP  (cytosol)
   MetaNetX MNXR80518

30. stearoyl-lipoteichoic acid synthesis (n=24), linked, unsubstituted, EC 2.7.8.12
   24 CDPglycerol + Diglucosyl-1,2 distearoylglycerol <-> 24 CMP + 24 H+ + Stearoyllipoteichoic acid (n=24), linked, unsubstituted  (cytosol)
   MetaNetX MNXR28748

31. Stearoyl-lipoteichoic acsd synthesis n=24 linked glucose substituted
   Stearoyllipoteichoic acid (n=24), linked, unsubstituted + 24 UDPglucose <-> 24 H+ + Stearoyllipoteichoic acid (n=24), linked, glucose substituted + 24 UDP  (cytosol)
   MetaNetX MNXR80536

32. Stearoyl-lipoteichoic acid synthesis n=24 unlinked D-alanine substituted
   24 D-alanine + 24 ATP + Stearoyllipoteichoic acid (n=24), linked, unsubstituted -> 24 AMP + 24 H2O + 24 Diphosphate + Stearoyllipoteichoic acid (n=24), linked, D-alanine substituted  (cytosol)
   MetaNetX MNXR28775

33. stearoyl-lipoteichoic acid synthesis (n=24), linked, N-acetylglucosamine substituted, EC 2.7.8.-
   Stearoyllipoteichoic acid (n=24), linked, unsubstituted + 24 UDP-N-acetyl-alpha-D-glucosamine(2-) <-> 24 H+ + Stearoyllipoteichoic acid (n=24), linked, N-acetyl-D-glucosamine + 24 UDP  (cytosol)
   MetaNetX MNXR67456

34. Tetradecanoyl-CoA(myristoyl)-glycerol-3-phosphate O-acyltransferase
   Glycerol 3-phosphate + Tetradecanoyl-CoA (n-C14:0CoA) <-> 1-tetradecanoyl-sn-glycerol 3-phosphate + CoA  (cytosol)
   Genes: (CSTERLE_RS08100 or CSTERLE_RS05415) and CSTERLE_RS10170
   MetaNetX MNXR28660

35. anteisoheptadecanoyl-lipoteichoic acid synthesis (n=24), linked, unsubstituted, EC 2.7.8.12
   24 CDPglycerol + Diglucosyl-1,2 dianteisoheptadecanoylglycerol <-> Anteisoheptadecanoyllipoteichoic acid (n=24), linked, unsubstituted + 24 CMP + 24 H+  (cytosol)
   MetaNetX MNXR28750

36. Anteisoheptadecanoyl-lipoteichoic acid synthesis n=24 linked glucose substituted
   Anteisoheptadecanoyllipoteichoic acid (n=24), linked, unsubstituted + 24 UDPglucose <-> Anteisoheptadecanoyllipoteichoic acid (n=24), linked, glucose substituted + 24 H+ + 24 UDP  (cytosol)
   MetaNetX MNXR80538

37. Anteisoheptadecanoyl-lipoteichoic acid synthesis n=24 unlinked D-alanine substituted
   Anteisoheptadecanoyllipoteichoic acid (n=24), linked, unsubstituted + 24 D-alanine + 24 ATP -> Anteisoheptadecanoyllipoteichoic acid (n=24), linked, D-alanine substituted + 24 AMP + 24 H2O + 24 Diphosphate  (cytosol)
   MetaNetX MNXR28777

38. anteisoheptadecanoyl-lipoteichoic acid synthesis (n=24), linked, N-acetylglucosamine substituted, EC 2.7.8.-
   Anteisoheptadecanoyllipoteichoic acid (n=24), linked, unsubstituted + 24 UDP-N-acetyl-alpha-D-glucosamine(2-) <-> Anteisoheptadecanoyllipoteichoic acid (n=24), linked, N-acetyl-D-glucosamine + 24 H+ + 24 UDP  (cytosol)
   MetaNetX MNXR67458

39. UDP-N-acetylenolpyruvoylglucosamine reductase, EC 1.1.1.158
   H+ + NADPH + UDP-N-acetyl-3-O-(1-carboxyvinyl)-D-glucosamine -> NADP+ + UDP-N-acetylmuramate  (cytosol)
   Genes: CSTERLE_RS06715
   MetaNetX MNXR55988

40. UDP-N-acetylmuramoyl-L-alanine synthetase, EC 6.3.2.8
   L-alanine + ATP + UDP-N-acetylmuramate -> ADP + H+ + phosphate + UDP-N-acetylmuramoyl-L-alanine  (cytosol)
   Genes: CSTERLE_RS12495
   MetaNetX MNXR55986

41. UDP-N-acetylmuramoyl-L-alanyl-D-glutamate synthetase, EC 6.3.2.9
   ATP + D-Glutamate + UDP-N-acetylmuramoyl-L-alanine -> ADP + H+ + phosphate + UDP-N-acetylmuramoyl-L-alanyl-D-glutamate  (cytosol)
   Genes: CSTERLE_RS07245
   MetaNetX MNXR5205

42. UDP-N-acetylmuramoyl-L-alanyl-D-glutamyl-meso-2,6-diaminopimelate synthetase, EC 6.3.2.13
   meso-2,6-Diaminoheptanedioate + ATP + UDP-N-acetylmuramoyl-L-alanyl-D-glutamate -> ADP + H+ + phosphate + UDP-N-acetylmuramoyl-L-alanyl-D-gamma-glutamyl-meso-2,6-diaminopimelate  (cytosol)
   Genes: CSTERLE_RS10985
   MetaNetX MNXR5186

43. UDP-N-acetylmuramoyl-L-alanyl-D-glutamyl-meso-2,6-diaminopimeloyl-D-alanyl-D-alanine synthetase, EC 6.3.2.15
   D-Alanyl-D-alanine + ATP + UDP-N-acetylmuramoyl-L-alanyl-D-gamma-glutamyl-meso-2,6-diaminopimelate -> ADP + H+ + phosphate + UDP-N-acetylmuramoyl-L-alanyl-D-glutamyl-meso-2,6-diaminopimeloyl-D-alanyl-D-alanine  (cytosol)
   MetaNetX MNXR5251

44. Undecaprenyl diphosphate synthase, EC 2.5.1.31
   Farnesyl diphosphate + 8 Isopentenyl diphosphate -> 8 Diphosphate + Undecaprenyl diphosphate  (cytosol)
   Genes: CSTERLE_RS06800
   MetaNetX MNXR55990